A KEGG organism pathway
Organism: Arcanobacterium canis (Prokaryotes > Bacteria > Actinomycetota > Arcanobacterium)
Projected from a reference pathway through KEGG orthologs, so not all of it need apply to this organism.

[Genes]
- P7079_03680: 16S ribosomal RNA [K01977]
- P7079_05925: 16S ribosomal RNA [K01977]
- P7079_07915: 16S ribosomal RNA [K01977]
- P7079_03685: 23S ribosomal RNA [K01980]
- P7079_05920: 23S ribosomal RNA [K01980]
- P7079_07910: 23S ribosomal RNA [K01980]
- rrf (P7079_03690): 5S ribosomal RNA [K01985]
- rrf (P7079_05915): 5S ribosomal RNA [K01985]
- rrf (P7079_07905): 5S ribosomal RNA [K01985]
- rpsA (P7079_04050): 30S ribosomal protein S1 [K02945]
- rpsB (P7079_05505): 30S ribosomal protein S2 [K02967]
- rpsC (P7079_02100): 30S ribosomal protein S3 [K02982]
- rpsD (P7079_04375): 30S ribosomal protein S4 [K02986]
- rpsE (P7079_02155): 30S ribosomal protein S5 [K02988]
- rpsF (P7079_08350): 30S ribosomal protein S6 [K02990]
- rpsG (P7079_02050): 30S ribosomal protein S7 [K02992]
- rpsH (P7079_02140): 30S ribosomal protein S8 [K02994]
- rpsI (P7079_02230): 30S ribosomal protein S9 [K02996]
- rpsJ (P7079_02065): 30S ribosomal protein S10 [K02946]
- rpsK (P7079_02200): 30S ribosomal protein S11 [K02948]
- rpsL (P7079_02045): 30S ribosomal protein S12 [K02950]
- rpsM (P7079_02195): 30S ribosomal protein S13 [K02952]
- P7079_02135: type Z 30S ribosomal protein S14 [K02954]
- rpsN (P7079_06240): 30S ribosomal protein S14 [K02954]
- rpsO (P7079_05365): 30S ribosomal protein S15 [K02956]
- rpsP (P7079_05570): 30S ribosomal protein S16 [K02959]
- rpsQ (P7079_02115): 30S ribosomal protein S17 [K02961]
- rpsR (P7079_08340): 30S ribosomal protein S18 [K02963]
- rpsS (P7079_02090): 30S ribosomal protein S19 [K02965]
- rpsT (P7079_03460): 30S ribosomal protein S20 [K02968]
- rplA (P7079_02000): 50S ribosomal protein L1 [K02863]
- rplB (P7079_02085): 50S ribosomal protein L2 [K02886]
- rplC (P7079_02070): 50S ribosomal protein L3 [K02906]
- rplD (P7079_02075): 50S ribosomal protein L4 [K02926]
- rplE (P7079_02130): 50S ribosomal protein L5 [K02931]
- rplF (P7079_02145): 50S ribosomal protein L6 [K02933]
- rplI (P7079_08335): 50S ribosomal protein L9 [K02939]
- rplJ (P7079_02010): 50S ribosomal protein L10 [K02864]
- rplK (P7079_01995): 50S ribosomal protein L11 [K02867]
- rplL (P7079_02015): 50S ribosomal protein L7/L12 [K02935]
- rplM (P7079_02225): 50S ribosomal protein L13 [K02871]
- rplN (P7079_02120): 50S ribosomal protein L14 [K02874]
- rplO (P7079_02165): 50S ribosomal protein L15 [K02876]
- rplP (P7079_02105): 50S ribosomal protein L16 [K02878]
- rplQ (P7079_02210): 50S ribosomal protein L17 [K02879]
- rplR (P7079_02150): 50S ribosomal protein L18 [K02881]
- rplS (P7079_05550): 50S ribosomal protein L19 [K02884]
- rplT (P7079_03645): 50S ribosomal protein L20 [K02887]
- rplU (P7079_03120): 50S ribosomal protein L21 [K02888]
- rplV (P7079_02095): 50S ribosomal protein L22 [K02890]
- rplW (P7079_02080): 50S ribosomal protein L23 [K02892]
- rplX (P7079_02125): 50S ribosomal protein L24 [K02895]
- P7079_01390: 50S ribosomal protein L25/general stress protein Ctc [K02897]
- rpmA (P7079_03125): 50S ribosomal protein L27 [K02899]
- rpmB (P7079_03050): 50S ribosomal protein L28 [K02902]
- rpmB (P7079_06230): 50S ribosomal protein L28 [K02902]
- rpmC (P7079_02110): 50S ribosomal protein L29 [K02904]
- rpmD (P7079_02160): 50S ribosomal protein L30 [K02907]
- P7079_02810: type B 50S ribosomal protein L31 [K02909]
- rpmE (P7079_06520): 50S ribosomal protein L31 [K02909]
- rpmF (P7079_05780): 50S ribosomal protein L32 [K02911]
- rpmG (P7079_01955): 50S ribosomal protein L33 [K02913]
- rpmG (P7079_06225): 50S ribosomal protein L33 [K02913]
- rpmH (P7079_08450): 50S ribosomal protein L34 [K02914]
- rpmI (P7079_03640): 50S ribosomal protein L35 [K02916]
- rpmJ (P7079_02190): 50S ribosomal protein L36 [K02919]
- ykgO (P7079_06235): type B 50S ribosomal protein L36 [K02919]

The pathway described above: Ribosome - Arcanobacterium canis
KEGG pathway acas03010
Class: Genetic Information Processing > Translation
